Organism: Oryza sativa Kitaake
Source: MapMan bin assignment (PLAZA 5.0)

Genes assigned to this bin (3):
- OsKitaake07g261800
- OsKitaake03g114700
- OsKitaake07g078400

MapMan bin: Solute transport > carrier-mediated transport > APC superfamily > aromatic amino acid transporter (HAAAP)
Identifier: 24.2.3.8
Parent bin: Solute transport > carrier-mediated transport > APC superfamily
